One subsystem of EMBL GEMs Micromonospora cremea DSM 45599, a genome-scale metabolic model of Micromonospora cremea DSM 45599: 10 reactions and 8 genes.
The model file names no subsystems; reactions are grouped by the subsystem or pathway that their identifiers have in BiGG, VMH, KEGG or MetaCyc, so a group may be only a fragment of its pathway.

1. Acyl Carrier Protein Synthase, EC 3.6.1.-
   CoA + H2O → 2 H+ + Pantetheine 4'-phosphate + Adenosine 3',5'-bisphosphate  (cytosol)
   Genes: WP_074315153.1

2. Futalosine synthase
   Chorismate + H+ + IMP + Phosphoenolpyruvate → CO2 + 2 Phosphate + Pyruvate + Futalosine  (cytosol)
   Genes: WP_074316011.1

3. Futalosine hydrolase, EC 3.2.2.26
   H2O + Futalosine → Hypoxanthine + De-hypoxanthine futalosine  (cytosol)

4. Dehypoxanthinylfutalosine cyclase
   2 S-Adenosyl-L-methionine + 2 Flavodoxin reduced + De-hypoxanthine futalosine → 2 5'-Deoxyadenosine + 2 Flavodoxin semi oxidized + 2 L-Methionine + Cyclic de-hypoxanthine futalosine  (cytosol)
   Genes: WP_074315988.1 or WP_074316028.1

5. 1,4-dihydroxy-6-naphthoate synthase
   Cyclic de-hypoxanthine futalosine → 1,4-Dihydroxy-2-naphthoate + D-Glyceraldehyde  (cytosol)
   Genes: WP_074316243.1

6. Hydroxymethylpyrimidine kinase (CTP)
   4-Amino-5-hydroxymethyl-2-methylpyrimidine + CTP → 4-Amino-2-methyl-5-phosphomethylpyrimidine + CDP + H+  (cytosol)
   Genes: WP_074314549.1

7. Hydroxymethylpyrimidine kinase (UTP)
   4-Amino-5-hydroxymethyl-2-methylpyrimidine + UTP → 4-Amino-2-methyl-5-phosphomethylpyrimidine + H+ + UDP  (cytosol)
   Genes: WP_074314549.1

8. Hydroxymethylpyrimidine kinase (GTP)
   4-Amino-5-hydroxymethyl-2-methylpyrimidine + GTP → 4-Amino-2-methyl-5-phosphomethylpyrimidine + GDP + H+  (cytosol)
   Genes: WP_074314549.1

9. 2C-methyl-D-erythritol 2,4 cyclodiphosphate dehydratase
   2-C-methyl-D-erythritol 2,4-cyclodiphosphate + H+ + Ferredoxin (reduced form 4:2) → 1-hydroxy-2-methyl-2-(E)-butenyl 4-diphosphate + H2O + Ferredoxin (oxidized form 4:2)  (cytosol)
   Genes: WP_074317836.1

10. Phosphopantothenate-cysteine ligase, EC 6.3.2.5
   D-4'-Phosphopantothenate + CTP + L-Cysteine → N-((R)-4-Phosphopantothenoyl)-L-cysteine + CDP + H+ + Phosphate  (cytosol)
   Genes: WP_074318578.1

Genes: WP_074315153.1, WP_074316243.1, WP_074315988.1, WP_074316028.1, WP_074316011.1, WP_074314549.1, WP_074317836.1, WP_074318578.1

Subsystem: Vitamins and Cofactor Biosynthesis